Exchange and demand reactions in Chloroflexus islandicus isl 2
Subsystem of EMBL GEMs Chloroflexus islandicus isl 2, a genome-scale metabolic model of Chloroflexus islandicus isl 2. It holds 113 reactions.

Boundary reactions, extracellular space, both ways: D-Glucose; H2O; Meso-2,6-Diaminoheptanedioate; H+; 3,4-Dihydroxybenzoate; 3'-AMP; 3'-cmp; 3'-GMP; 3'-UMP; Chloride; Dextrin; Starch; Acetoacetate; Acetaldehyde; Choline; Phosphate; Ammonium; D-Alanyl-D-alanine; L-Asparagine; L-Cysteine; L-Arginine; Cys-Gly; Maltose; Amylose (n=300 repeat units, alpha-1,4-glc); N-Acetyl-D-glucosamine(anhydrous)N-Acetylmuramic acid; D Arabinose; Fe3+; L-Lysine; L-Aspartate; Potassium; Cellobiose; Benzoate; Calcium; Citrate; Magnesium; Mn2+; Co2+; Zinc; CO2; Cu2+; O2; L-Glutamate; Decanoate (n-C10:0); Dodecanoate (n-C12:0); Dimethyl sulfide; Dimethyl sulfoxide; Deoxyribose; Hexadecanoate (n-C16:0); Octadecanoate (n-C18:0); Octadecenoate (n-C18:1); Tetradecanoate (n-C14:0); Ethanolamine; Fe2+; Enterochelin; Fe-enterobactin; Folate; D-Fructose; D-Galactose; Galactitol; Reduced glutathione; D-Gluconate; D-Glucarate; D-Glucuronate; Beta-1,3/1,4-glucan (Barley, n=6, Glc beta1->3,4 Glc); Beta-1,3/1,4-glucan (Barley, n=4, Glc beta1->3,4 Glc); D-Glyceraldehyde; Glycine betaine; Glycogen (n=1500 repeat units) (glc alpha 1,4/6 glc); Glycerol; Oxidized glutathione; Hydrogen peroxide; Hydrogen sulfide; Hexanesulfonate; 4-Hydroxyphenylacetate; 3-(3-hydroxy-phenyl)propionate; Taurine; Myo-Inositol; Lactose; Laminaribiose; Laminarin (n=30 repeat units, beta -1,3 glc); Maltohexaose; Mannotetraose; Molybdate; Undecaprenyl diphosphate; NMN; Nitrite; N Ribosylnicotinamide C11H15N2O5; Undecaprenyl diphosphate galactose-rhamnose-mannose-abequose-acetyl; Octanoate (n-C8:0); Phenylacetic acid; Propionate (n-C3:0); Putrescine; Pyridoxine; Sulfate; L-Valine; Raffinose; Ribitol; Spermidine; Urea; D-Ribose; L-Rhamnose; D-Sorbitol; Sulfur; Sucrose; D-tartrate; Thiamin; Trehalose; Undecaprenyl phosphate.
Boundary reactions, cytosol, leaves the system: 5'-deoxyribose; Bis-molybdopterin guanine dinucleotide; Heme O; Lipoate (protein bound); Siroheme.